MapMan bin: Cellular respiration > oxidative phosphorylation > NADH dehydrogenase complex > non-core modules > alpha subcomplex > component NDUFA7
Species: Citrus clementina
Database: MapMan bin assignment (PLAZA 5.0)
Identifier: 2.4.1.4.1.6
Parent bin: Cellular respiration > oxidative phosphorylation > NADH dehydrogenase complex > non-core modules > alpha subcomplex

Genes assigned to this bin (1):
- LOC18048396 (uncharacterized LOC18048396)
